Clusters of the STRING functional association network
Organism: Ligilactobacillus murinus

Mixed, incl. Chaperone, and Peptidase M16, C-terminal: CPQ89_05000, ftsH, CPQ89_01785, hrcA, grpE, dnaK, dnaJ, CPQ89_00520, CPQ89_00525, clpX, GCA_001953785_01331, CPQ89_07140, CPQ89_03025, CPQ89_03010, clpB, groS, groL, clpP, mecA, CPQ89_09425, CPQ89_09420
Mixed, incl. DNA methylase, and DNA alkylation: GCA_001953785_00854, GCA_001953785_00855, GCA_001953785_00856, GCA_001953785_00857, CPQ89_00530
Chaperone, and Repressor: CPQ89_05000, CPQ89_01785, hrcA, grpE, dnaK, dnaJ, CPQ89_00520, CPQ89_00525, clpX, GCA_001953785_01331, CPQ89_03025, clpB, groS, groL, clpP, mecA
Mixed, incl. Lipase (class 3), and Signal: GCA_001953785_00940, GCA_001953785_00941, CPQ89_01455, CPQ89_01470, GCA_001953785_00944
Mostly uncharacterized, incl. Helix-turn-helix domain, rpiR family: GCA_001953785_00964, GCA_001953785_00965, GCA_001953785_00966, GCA_001953785_00967, GCA_001953785_00968, GCA_001953785_00971, GCA_001953785_00972
Protein folding, and GAF-like domain superfamily: hrcA, grpE, dnaK, dnaJ, clpX, GCA_001953785_01331, CPQ89_03025, clpB, groS, groL, clpP
Mixed, incl. Signal, and Coiled coil: CPQ89_00590, GCA_001953785_00869, CPQ89_00485, CPQ89_00655, CPQ89_00660
Stress response, and Protein folding chaperone: hrcA, grpE, dnaK, dnaJ, groS, groL
Uncharacterized: GCA_001953785_00674, GCA_001953785_00675, GCA_001953785_00676, CPQ89_08540, CPQ89_08535, CPQ89_08530, CPQ89_08515
Mixed, incl. Lipase (class 3), and Signal: GCA_001953785_00609, CPQ89_01460, GCA_001953785_00611, GCA_001953785_00612, GCA_001953785_00613
Uncharacterized: GCA_001953785_01291, CPQ89_08300, CPQ89_08295, GCA_001953785_01294, GCA_001953785_01295, GCA_001953785_01296
Mixed, incl. Bacteriocin class II with double-glycine leader peptide: GCA_001953785_01711, GCA_001953785_01712, CPQ89_02585, CPQ89_02530, CPQ89_02525
Mixed, incl. Zinc ion binding: GCA_001953785_01326, GCA_001953785_01327, GCA_001953785_01328, GCA_001953785_01329, GCA_001953785_01330
Uncharacterized: GCA_001953785_01424, GCA_001953785_01425, GCA_001953785_01426, GCA_001953785_01427, GCA_001953785_01428
Peptidase M16, C-terminal, and Deoxynucleoside kinase: ftsH, CPQ89_07140, CPQ89_03010, CPQ89_09425, CPQ89_09420
Oxidoreductase activity, acting on a sulfur group of donors, and Thioredoxin: CPQ89_05515, trxB, trxA, CPQ89_01850, CPQ89_02315, msrA, CPQ89_10635, CPQ89_09225, CPQ89_11100, GCA_001953785_00773, trxA-2, trxA-3, msrB, trxB-2
Disulfide oxidoreductase activity: CPQ89_05515, trxB, trxA, trxA-2, trxA-3, trxB-2
Oxidoreductase activity, acting on a sulfur group of donors, disulfide as acceptor, and Peroxidase activity: CPQ89_01850, CPQ89_02315, msrA, CPQ89_09225, CPQ89_11100, msrB
Catalytic activity, acting on DNA, and Nucleoid: GCA_001953785_00001, xth, CPQ89_05180, ung, addA, rexB, recQ, CPQ89_01600, polA, polC, CPQ89_01390, sbcD, CPQ89_10935, GCA_001953785_00709, CPQ89_11145, GCA_001953785_00978, CPQ89_05740, CPQ89_05745, mutS, mutL, ruvA, ruvB, queA, tgt, dinB, holA, uvrC, GCA_001953785_01304, GCA_001953785_01314, recJ, CPQ89_02645, ssb, gyrA, gyrB, recF, CPQ89_02485, CPQ89_02480, dnaA, lexA, CPQ89_07600, dinG, nth, CPQ89_07840, CPQ89_07980, parE, parC, topA, CPQ89_08205, nfo, GCA_001953785_02083, dnaX, CPQ89_10090, uvrB, uvrA, recA
Catalytic activity, acting on DNA, and Nucleoid: GCA_001953785_00001, xth, CPQ89_05180, ung, addA, rexB, recQ, CPQ89_01600, polA, polC, CPQ89_01390, sbcD, CPQ89_10935, GCA_001953785_00709, CPQ89_11145, CPQ89_05740, CPQ89_05745, mutS, mutL, ruvA, ruvB, queA, tgt, dinB, holA, uvrC, GCA_001953785_01304, GCA_001953785_01314, recJ, CPQ89_02645, ssb, CPQ89_02480, lexA, CPQ89_07600, dinG, nth, CPQ89_07840, topA, CPQ89_08205, nfo, GCA_001953785_02083, dnaX, CPQ89_10090, uvrB, uvrA, recA
DNA replication, and SOS response: GCA_001953785_00001, CPQ89_05180, addA, rexB, recQ, CPQ89_01600, polA, polC, CPQ89_01390, sbcD, CPQ89_10935, GCA_001953785_00709, CPQ89_11145, dinB, holA, uvrC, GCA_001953785_01304, GCA_001953785_01314, recJ, CPQ89_02645, ssb, CPQ89_02480, lexA, CPQ89_07600, dinG, CPQ89_07840, topA, CPQ89_08205, GCA_001953785_02083, dnaX, CPQ89_10090, uvrB, uvrA, recA
Mixed, incl. DNA-directed DNA polymerase activity, and DNA repair complex: GCA_001953785_00001, CPQ89_05180, recQ, polA, polC, CPQ89_01390, sbcD, CPQ89_10935, CPQ89_11145, dinB, holA, uvrC, GCA_001953785_01314, recJ, CPQ89_02480, lexA, CPQ89_07600, dinG, CPQ89_07840, topA, CPQ89_08205, GCA_001953785_02083, dnaX, CPQ89_10090, uvrB, uvrA, recA
DNA-directed DNA polymerase activity, and Exonuclease activity: CPQ89_05180, recQ, polA, polC, sbcD, CPQ89_10935, CPQ89_11145, dinB, holA, GCA_001953785_01314, recJ, CPQ89_02480, lexA, CPQ89_07600, dinG, CPQ89_07840, topA, CPQ89_08205, GCA_001953785_02083, dnaX, CPQ89_10090, recA
Mixed, incl. DNA/RNA polymerase superfamily, and DNA helicase, ATP-dependent, RecQ type: recQ, polA, sbcD, CPQ89_10935, CPQ89_11145, dinB, recJ, lexA, CPQ89_07600, topA, recA
Mixed, incl. DNA damage sensor activity, and DNA topoisomerase, type IA: recQ, polA, sbcD, CPQ89_10935, topA, recA
DNA-directed DNA polymerase activity, and Ribonuclease H domain: CPQ89_05180, polC, holA, GCA_001953785_01314, CPQ89_02480, dinG, CPQ89_07840, CPQ89_08205, GCA_001953785_02083, dnaX, CPQ89_10090
DNA polymerase complex: holA, CPQ89_02480, CPQ89_08205, dnaX, CPQ89_10090
DnaB-like helicase C terminal domain, and Uracil-DNA glycosylase-like: CPQ89_01600, GCA_001953785_00709, GCA_001953785_01304, CPQ89_02645, ssb
Holliday junction helicase complex, and Mismatch repair: mutS, mutL, ruvA, ruvB, queA, tgt
DNA topoisomerase, type IIA-like domain superfamily, and DNA replication initiation: gyrA, gyrB, recF, CPQ89_02485, dnaA
Mixed, incl. DnaD domain, and ATP-cone domain: mutM, coaE, nrdR, CPQ89_09105, dnaI
Mixed, incl. glycyl-tRNA aminoacylation, and Ribosome biogenesis: pepT, CPQ89_08225, CPQ89_08230, rpoD, dnaG, glyS, glyQ, recO, era, ybeY, CPQ89_08390, CPQ89_08395
Mixed, incl. K Homology domain, type 2, and Aspartyl/glutamyl-tRNA amidotransferase subunit B-like: recO, era, ybeY, CPQ89_08390, CPQ89_08395
Mixed, incl. Sigma factor, and ArgE/DapE/ACY1/CPG2/YscS, conserved site: pepT, CPQ89_08225, CPQ89_08230, rpoD, dnaG
Mixed, incl. glutaminyl-tRNA synthase (glutamine-hydrolyzing) activity, and DNA unwinding involved in DNA replication: coaA, CPQ89_07175, coaBC, priA, fmt, CPQ89_07205, CPQ89_07210, CPQ89_07215, rsgA, CPQ89_07230, asnS, pcrA, ligA, CPQ89_10440, gatC, gatA, gatB, GCA_001953785_02018, GCA_001953785_02019, GCA_001953785_02020, CPQ89_10410, CPQ89_10405
Mixed, incl. glutaminyl-tRNA synthase (glutamine-hydrolyzing) activity, and TRAM domain: asnS, pcrA, ligA, CPQ89_10440, gatC, gatA, gatB, GCA_001953785_02018, GCA_001953785_02019, GCA_001953785_02020, CPQ89_10410, CPQ89_10405
Mixed, incl. glutaminyl-tRNA synthase (glutamine-hydrolyzing) activity, and UvrD-like DNA helicase, C-terminal: asnS, pcrA, ligA, CPQ89_10440, gatC, gatA, gatB
Mixed, incl. Coenzyme A biosynthetic process, and Thiamine metabolism: coaA, CPQ89_07175, coaBC, priA, fmt, CPQ89_07205, CPQ89_07210, CPQ89_07215, rsgA, CPQ89_07230
Mixed, incl. NusB family, and PASTA domain: priA, fmt, CPQ89_07205, CPQ89_07210, CPQ89_07215
Mixed, incl. Ribonuclease III domain, and PIN-like domain superfamily: CPQ89_04630, rlmB, mrnC, cysS, CPQ89_04605, radA
